# Sulfur relay system - Aerococcus loyolae
KEGG pathway aloy04122
Organism: Aerococcus loyolae (Prokaryotes > Bacteria > Bacilli > Aerococcus)
Derived from the reference map by orthology, which does not show that the pathway is active here.
Class: Genetic Information Processing > Folding, sorting and degradation

Interactions and regulation (reference wiring, genes placed by orthology)
- CJ190_003090 [iscS]/CJ190_005105 [iscS] activates thiI.

Genes
- CJ190_003090: cysteine desulfurase family protein [K04487; EC 2.8.1.7]
- CJ190_005105: cysteine desulfurase family protein [K04487; EC 2.8.1.7]
- mnmA (CJ190_005095): tRNA 2-thiouridine(34) synthase MnmA [K00566; EC 2.8.1.13]
- thiI (CJ190_003095): tRNA uracil 4-sulfurtransferase ThiI [K03151; EC 2.8.1.4]
